# Carbohydrate metabolism > fermentation > acetic acid biosynthesis > alcohol dehydrogenase (ADH)

Organism: Helianthus annuus
Source: MapMan bin assignment (PLAZA 5.0)

Genes assigned to this bin (7):
HanXRQChr15g0484421 HanXRQChr11g0330081 HanXRQChr05g0161021 HanXRQChr08g0226191 HanXRQChr05g0161061 HanXRQChr05g0161041 HanXRQChr05g0161031

Identifier: 3.11.1.2
Parent bin: Carbohydrate metabolism > fermentation > acetic acid biosynthesis
